# RNA processing > pre-RNA splicing > U2-type-intron-specific major spliceosome > U4/U6 small nuclear ribonucleoprotein particle (snRNP) > protein factor (NHP2L1/SNU13)

Organism: Oryza sativa Japonica Group
Source: MapMan bin assignment (MapMan store resource 541)

Genes assigned to this bin (4):
- LOC4330603 (H/ACA ribonucleoprotein complex subunit 2-like protein)
- LOC4332209 (uncharacterized LOC4332209)
- LOC4340741 (H/ACA ribonucleoprotein complex subunit 2-like protein)
- LOC4348007 (uncharacterized LOC4348007)

Identifier: 16.1.1.3.4
Parent bin: RNA processing > pre-RNA splicing > U2-type-intron-specific major spliceosome > U4/U6 small nuclear ribonucleoprotein particle (snRNP)
